Lysine degradation - Leuconostoc gelidum JB7
KEGG pathway lge00310
Organism: Leuconostoc gelidum JB7 (Prokaryotes > Bacteria > Bacilli > Leuconostoc)
Projected from a reference pathway through KEGG orthologs, so not all of it need apply to this organism.
Class: Metabolism > Amino acid metabolism

[Reactions]
5-Oxopentanoate <=> Glutarate. 5-Oxopentanoate + NAD+ + H2O <=> Glutarate + NADH + H+ (R02401, EC 1.2.1.20). Catalysed by succinate-semialdehyde dehydrogenase / glutarate-semialdehyde dehydrogenase: C269_02855.
Acetoacetyl-CoA => Acetyl-CoA. 2 Acetyl-CoA <=> CoA + Acetoacetyl-CoA (R00238, EC 2.3.1.9). Catalysed by acetyl-CoA C-acetyltransferase: C269_01025.
Enzyme N6-(dihydrolipoyl)lysine => Enzyme N6-(lipoyl)lysine. Enzyme N6-(dihydrolipoyl)lysine + NAD+ <=> Enzyme N6-(lipoyl)lysine + NADH + H+ (R07618, EC 1.8.1.4). Catalysed by dihydrolipoyl dehydrogenase: C269_06880.
4-Trimethylammoniobutanal => 4-Trimethylammoniobutanoate. 4-Trimethylammoniobutanal + NAD+ + H2O <=> 4-Trimethylammoniobutanoate + NADH + H+ (R03283, EC 1.2.1.3). Catalysed by aldehyde dehydrogenase (NAD+): C269_04715.
